# Escherichia coli L100

Carbohydrate-active enzymes of this genome, by CAZy family (locus or protein name [GenBank protein]).
Taxonomy ID: 562
Lineage: cellular organisms; Bacteria; Pseudomonadati; Pseudomonadota; Gammaproteobacteria; Enterobacterales; Enterobacteriaceae; Escherichia
Glycoside Hydrolases (GH) in 47 proteins; GlycosylTransferases (GT) in 41 proteins; Carbohydrate Esterases (CE) in 5 proteins; Carbohydrate-Binding Modules (CBM) in 9 proteins

GH1 (3): EM855_05095 [AZU70762.1]; EM855_21965 [AZU73776.1]; EM855_04075 [AZU70577.1]
GH2 (3): EM855_10485 [AZU71740.1]; EM855_03235 [AZU70432.1]; EM855_16820 [AZU72882.1]
GH3 (2): EM855_12790 [AZU72145.1]; EM855_07710 (BglX) [AZU71239.1]
GH4 (3): EM855_19920 (MelA) [AZU73424.1]; EM855_09885 [AZU71626.1]; EM855_00105 [AZU69843.1]
GH8 (1): EM855_00955 [AZU70001.1]
GH13 (4): EM855_00735 [AZU69959.1]; EM855_08755 [AZU71419.1]; EM855_19255 (TreC) [AZU73306.1]; EM855_11855 [AZU71980.1]
GH23 (4): EM855_03760 (MltC) [AZU70518.1]; EM855_18615 [AZU73195.1]; EM855_05725 (MltF) [AZU70870.1]; EM855_12500 (EmtA) [AZU72092.1]
GH23+CBM50+CBM50 (1): EM855_17495 [AZU72992.1]
GH24 (2): EM855_14645 [AZU72495.1]; EM855_10805 [AZU71795.1]
GH25 (1): EM855_07865 [AZU71270.1]
GH31 (2): EM855_00240 (YicI) [AZU69866.1]; EM855_21180 [AZU73642.1]
GH37 (2): EM855_12480 [AZU72088.1]; EM855_01015 (TreF) [AZU70013.1]
GH38 (1): EM855_15055 (MngB) [AZU72567.1]
GH42 (1): EM855_17195 [AZU72947.1]
GH53 (1): EM855_17200 [AZU72948.1]
GH63 (1): EM855_03210 [AZU70429.1]
GH65 (1): EM855_11820 [AZU71973.1]
GH73 (1): EM855_12920 (FlgJ) [AZU72171.1]
GH77 (1): EM855_01535 [AZU70111.1]
GH102 (1): EM855_04600 [AZU70667.1]
GH103 (1): EM855_05170 [AZU70777.1]
GH186 (2): EM855_13080 [AZU72203.1]; EM855_11460 [AZU71908.1]
GHnc (4): EM855_04370 [AZU70626.1]; EM855_24025 [AZU74259.1]; EM855_00740 [AZU69960.1]; EM855_12840 (YceG) [AZU72155.1]
GT2 (11): EM855_08200 [AZU71330.1]; EM855_08070 (WcaA) [AZU71306.1]; EM855_16740 [AZU72867.1]; EM855_08090 (WcaE) [AZU71310.1]; EM855_00945 [AZU69999.1]; EM855_22480 [AZU74004.1]; EM855_13075 (MdoH) [AZU72202.1]; EM855_07120 [AZU71128.1]; EM855_13205 (PgaC) [AZU72223.1]; EM855_08210 [AZU71332.1]; EM855_00475 [AZU69911.1]
GT4 (7): EM855_00410 [AZU69898.1]; EM855_00435 [AZU69903.1]; EM855_08115 (WcaI) [AZU71315.1]; EM855_08080 (WcaC) [AZU71308.1]; EM855_08145 (WcaL) [AZU71321.1]; EM855_08190 [AZU71329.1]; EM855_08215 [AZU71333.1]
GT5 (1): EM855_01475 (GlgA) [AZU70100.1]
GT8 (2): EM855_00430 [AZU69902.1]; EM855_00420 [AZU69900.1]
GT9 (3): EM855_00405 (RfaQ) [AZU69897.1]; EM855_00445 (RfaC) [AZU69905.1]; EM855_00450 (RfaF) [AZU69906.1]
GT19 (1): EM855_17645 [AZU73016.1]
GT20 (1): EM855_09050 [AZU71469.1]
GT26 (1): EM855_21605 [AZU73713.1]
GT28 (1): EM855_18100 (MurG) [AZU73105.1]
GT30 (1): EM855_00400 [AZU69896.1]
GT35 (2): EM855_01480 [AZU70101.1]; EM855_01530 [AZU70110.1]
GT51 (4): EM855_05920 [AZU70908.1]; EM855_17815 [AZU73049.1]; EM855_02570 [AZU70307.1]; EM855_01635 [AZU70131.1]
GT56 (1): EM855_21615 [AZU73715.1]
GT83 (1): EM855_07105 [AZU71125.1]
GT119 (2): EM855_15540 (RodA) [AZU72645.1]; EM855_18105 (FtsW) [AZU73106.1]
GT120 (1): EM855_21610 [AZU73714.1]
GT121 (1): EM855_00440 (RfaL) [AZU69904.1]
CE8 (1): EM855_14845 [AZU72532.1]
CE9 (2): EM855_02940 (NagA) [AZU70378.1]; EM855_15350 [AZU72616.1]
CE11 (1): EM855_18070 [AZU73099.1]
CEnc (1): EM855_19080 [AZU73275.1]
CBM5+CBM5+CBM5+CBM5+CBM5+GH18 (1): EM855_01930 [AZU70189.1]
CBM34+GH13 (1): EM855_16555 [AZU72834.1]
CBM48+GH13 (2): EM855_01460 (GlgB) [AZU70097.1]; EM855_01465 (GlgX) [AZU70098.1]
CBM50 (4): EM855_04955 (NlpD) [AZU70735.1]; EM855_04270 [AZU70611.1]; EM855_09245 (MepM) [AZU71505.1]; EM855_05355 (LysM) [AZU70808.1]